Formaldehyde degradation in Methylobacter tundripaludum SV96

Class: One-carbon metabolism. Proteins placed by automatic annotation (unreviewed entries).

Sub-pathway: formate from formaldehyde (H(4)MPT route)
Step 3 of 5: methenyltetrahydromethanopterin cyclohydrolase (EC 3.5.4.27). Genes: mch (Mettu_2794, G3J1T0)
  5,10-methenyl-5,6,7,8-tetrahydromethanopterin + H2O = N(5)-formyl-5,6,7,8-tetrahydromethanopterin + H(+) [RHEA:19053]
Step 4 of 5: formylmethanofuran--tetrahydromethanopterin N-formyltransferase (EC 2.3.1.101). Genes: ffsA (Mettu_3880, G3J0K9)
  N-formylmethanofuran + 5,6,7,8-tetrahydromethanopterin + H(+) = N(5)-formyl-5,6,7,8-tetrahydromethanopterin + methanofuran [RHEA:18061]
